# Neuroactive ligand signaling - Sporisorium graminicola
KEGG pathway sgra04082
Organism: Sporisorium graminicola (Eukaryotes > Fungi > Basidiomycetes > Ustilaginomycetes)
Derived from the reference map by orthology, which does not show that the pathway is active here.
Class: Environmental Information Processing > Signaling molecules and interaction

Neuroactive ligand signaling is a process where receptors and ligands on the cell membrane initiate intracellular signaling pathways. It plays a crucial role in the development of various brain disorders.

## Interactions and regulation (reference wiring, genes placed by orthology)
4-Aminobutanoate is linked to EX895_005011 [SLC32A] (relation type not given).
Glycine is linked to EX895_005011 [SLC32A] (relation type not given).

## Genes
EX895_002735: hypothetical protein [K02677; EC 2.7.11.13]
EX895_002409: hypothetical protein [K04345; EC 2.7.11.11]
EX895_002426: hypothetical protein [K04630]
EX895_004521: hypothetical protein [K04630]
EX895_000934: hypothetical protein [K04536]
EX895_005011: hypothetical protein [K15015]
